Tryptophan metabolism - Natronomonas halophila
KEGG pathway nho00380
Organism: Natronomonas halophila (Prokaryotes > Archaea > Methanobacteriota > Natronomonas)
The steps and any description are KEGG's general ones. This genome's genes are matched to them by orthology.
Only part of this genome's gene assignments is listed here.
Class: Metabolism > Amino acid metabolism

Reactions:
* 3-Hydroxyanthranilate => Cinnavalininate. 2 3-Hydroxyanthranilate + 4 Oxygen <=> Cinnavalininate + 2 Superoxide + 2 Hydrogen peroxide + 2 H+ (R02670, EC 1.11.1.21). Catalysed by catalase-peroxidase: katG (HWV23_16475).
* Indole-3-acetaldehyde => Indole-3-acetate. Indole-3-acetaldehyde + NAD+ + H2O <=> Indole-3-acetate + NADH + H+ (R02678, EC 1.2.1.3). Catalysed by aldehyde dehydrogenase (NAD+): HWV23_05675, HWV23_07265, HWV23_12660.
* 2-Oxoadipate => Glutaryl-CoA. 2-Oxoadipate + CoA + NAD+ <=> Glutaryl-CoA + CO2 + NADH + H+ (R01933, EC 1.2.1.-). Catalysed by dihydrolipoyl dehydrogenase: lpdA (HWV23_09575).
* Glutaryl-CoA => Crotonoyl-CoA. Glutaryl-CoA + Electron-transferring flavoprotein <=> Crotonoyl-CoA + Reduced electron-transferring flavoprotein + CO2 (R02488, EC 1.3.8.6). Catalysed by glutaryl-CoA dehydrogenase: HWV23_08860.
* Acetoacetyl-CoA => Acetyl-CoA. 2 Acetyl-CoA <=> CoA + Acetoacetyl-CoA (R00238, EC 2.3.1.9). Catalysed by acetyl-CoA C-acetyltransferase: HWV23_01085, HWV23_05045, HWV23_15115, HWV23_16210.
* 5-Hydroxyindoleacetaldehyde => 5-Hydroxyindoleacetate. 5-Hydroxyindoleacetaldehyde + NAD+ + H2O <=> 5-Hydroxyindoleacetate + H+ + NADH (R04903, EC 1.2.1.3). Catalysed by aldehyde dehydrogenase (NAD+): HWV23_05675, HWV23_07265, HWV23_12660.
